Protein modification > targeting peptide maturation > mitochondrion
Petunia axillaris, MapMan bin assignment (PLAZA 5.0)

Identifier: 18.11.2
Parent bin: Protein modification > targeting peptide maturation
Child terms with annotated genes: Protein modification > targeting peptide maturation > mitochondrion > IMP inner mitochondrial membrane signal peptidase heterodimer (4); Protein modification > targeting peptide maturation > mitochondrion > MPP mitochondrial signal peptidase heterodimer (4); Protein modification > targeting peptide maturation > mitochondrion > preprotein processing peptidase (ICP55) (2); Protein modification > targeting peptide maturation > mitochondrion > preprotein processing peptidase (ATP23) (1); Protein modification > targeting peptide maturation > mitochondrion > targeting peptid degrading peptidase (PreP) (1)

Protein modification > targeting peptide maturation > mitochondrion > IMP inner mitochondrial membrane signal peptidase heterodimer (4):
Peaxi162Scf00016g00150 Peaxi162Scf00111g01143 Peaxi162Scf00141g00333 Peaxi162Scf01310g00004

Protein modification > targeting peptide maturation > mitochondrion > MPP mitochondrial signal peptidase heterodimer (4):
Peaxi162Scf00166g00530, Peaxi162Scf00298g00106, Peaxi162Scf00314g00228, Peaxi162Scf00944g00143

Protein modification > targeting peptide maturation > mitochondrion > preprotein processing peptidase (ICP55) (2):
Peaxi162Scf00264g00083, Peaxi162Scf00357g00733

Protein modification > targeting peptide maturation > mitochondrion > preprotein processing peptidase (ATP23) (1):
Peaxi162Scf00418g00733

Protein modification > targeting peptide maturation > mitochondrion > targeting peptid degrading peptidase (PreP) (1):
Peaxi162Scf00016g01731
